Phospholipid metabolism in Gimesia alba

Class: Lipid metabolism. Proteins placed by automatic annotation (unreviewed entries).

Member: acyl phosphate:glycerol-3-phosphate acyltransferase (EC 2.3.1.275). Genes: plsY (Pan241w_08540, A0A517RA91)
  an acyl phosphate + sn-glycerol 3-phosphate = a 1-acyl-sn-glycero-3-phosphate + phosphate [RHEA:34075]
Member: phosphate acyltransferase (EC 2.3.1.274). Genes: plsX (Pan241w_13350, A0A517RBN0)
  a fatty acyl-[ACP] + phosphate = an acyl phosphate + holo-[ACP] [RHEA:42292]
